Organism: Triticum aestivum
Source: MapMan bin assignment (PLAZA 5.0)

Genes assigned to this bin (6):
LOC123128069 LOC123181489 LOC123137859 LOC123126286 LOC123145162 LOC123050596

MapMan bin: Chromatin organisation > post-translational histone modification > histone lysine methylation > JmjC group histone demethylase activities > histone demethylase (PKDM8)
Identifier: 12.3.3.8.5
Parent bin: Chromatin organisation > post-translational histone modification > histone lysine methylation > JmjC group histone demethylase activities
